One subsystem of EMBL GEMs Syntrophorhabdus aromaticivorans UI, a genome-scale metabolic model of Syntrophorhabdus aromaticivorans UI: 21 reactions and 32 genes.
The model file names no subsystems; reactions are grouped by the subsystem or pathway that their identifiers have in BiGG, VMH, KEGG or MetaCyc, so a group may be only a fragment of its pathway.

1. 3-deoxy-D-arabino-heptulosonate 7-phosphate synthetase, EC 2.5.1.54
   D-Erythrose 4-phosphate + H2O + Phosphoenolpyruvate → 2-Dehydro-3-deoxy-D-arabino-heptonate 7-phosphate + Phosphate  (cytosol)
   Genes: WP_051409083.1

2. 3-dehydroquinate synthase, EC 4.2.3.4
   2-Dehydro-3-deoxy-D-arabino-heptonate 7-phosphate → 3-Dehydroquinate + Phosphate  (cytosol)
   Genes: WP_028894646.1

3. 3-dehydroquinate dehydratase, irreversible, EC 4.2.1.10
   3-Dehydroquinate → 3-Dehydroshikimate + H2O  (cytosol)
   Genes: WP_028894647.1

4. Shikimate dehydrogenase, EC 1.1.1.282
   3-Dehydroshikimate + H+ + NADPH ⇌ NADP+ + Shikimate  (cytosol)
   Genes: WP_028894648.1

5. Shikimate kinase, EC 2.7.1.71
   ATP + Shikimate → ADP + H+ + Shikimate 5-phosphate  (cytosol)

6. 3-phosphoshikimate 1-carboxyvinyltransferase, EC 2.5.1.19
   Phosphoenolpyruvate + Shikimate 5-phosphate ⇌ 5-O-(1-Carboxyvinyl)-3-phosphoshikimate + Phosphate  (cytosol)
   Genes: WP_028894649.1

7. Chorismate synthase, EC 4.2.3.5
   5-O-(1-Carboxyvinyl)-3-phosphoshikimate → Chorismate + Phosphate  (cytosol)
   Genes: WP_028894651.1

8. Anthranilate synthase, EC 4.1.3.27
   Chorismate + L-Glutamine → Anthranilate + L-Glutamate + H+ + Pyruvate  (cytosol)
   Genes: WP_028894655.1 or (WP_028894654.1 and WP_028894655.1)

9. Anthranilate phosphoribosyltransferase, EC 2.4.2.18
   Anthranilate + 5-Phospho-alpha-D-ribose 1-diphosphate → Diphosphate + N-(5-Phospho-D-ribosyl)anthranilate  (cytosol)
   Genes: WP_028894655.1 or WP_028894656.1 or WP_084219003.1

10. Phosphoribosylanthranilate isomerase (irreversible), EC 5.3.1.24
   N-(5-Phospho-D-ribosyl)anthranilate → 1-(2-Carboxyphenylamino)-1-deoxy-D-ribulose 5-phosphate  (cytosol)
   Genes: WP_038002408.1 or WP_038002436.1

11. Indole-3-glycerol-phosphate synthase, EC 4.1.1.48
   1-(2-Carboxyphenylamino)-1-deoxy-D-ribulose 5-phosphate + H+ → C'-(3-Indolyl)-glycerol 3-phosphate + CO2 + H2O  (cytosol)
   Genes: WP_028894657.1 or WP_084219004.1

12. Tryptophan synthase (indoleglycerol phosphate), EC 4.2.1.20
   C'-(3-Indolyl)-glycerol 3-phosphate + L-Serine → Glyceraldehyde 3-phosphate + H2O + L-Tryptophan  (cytosol)
   Genes: (WP_028894659.1 and WP_028894660.1) or (WP_028894660.1 and WP_028894661.1)

13. Phenylalanine transaminase, EC 2.6.1.9
   2-Oxoglutarate + L-Phenylalanine ⇌ L-Glutamate + Phenylpyruvate  (cytosol)
   Genes: WP_028894387.1 or WP_028894482.1 or WP_028894894.1 or WP_028895246.1 or WP_038002499.1 or WP_038003004.1 or WP_084219140.1

14. Tyrosine transaminase, EC 2.6.1.1, 2.6.1.5, 2.6.1.57
   2-Oxoglutarate + L-Tyrosine ⇌ 3-(4-Hydroxyphenyl)pyruvate + L-Glutamate  (cytosol)
   Genes: WP_028894387.1 or WP_028894482.1 or WP_028894894.1 or WP_028895246.1 or WP_038002499.1 or WP_084219140.1

15. Indolepyruvate ferredoxin oxidoreductase (hydroxyphenylpyvurate)
   3-(4-Hydroxyphenyl)pyruvate + CoA + Ferredoxin (oxidized form 4:2) ⇌ CO2 + H+ + 4 Hydroxyphenylacetyl CoA C29H42N7O18P3S + Ferredoxin (reduced form 4:2)  (cytosol)
   Genes: (WP_028895192.1 and WP_028895193.1) or (WP_028894009.1 and WP_028894011.1 and WP_038002311.1 and WP_038002997.1)

16. Indolepyruvate ferredoxin oxidoreductase (phenylpyvurate)
   CoA + Phenylpyruvate + Ferredoxin (oxidized form 4:2) ⇌ CO2 + H+ + Phenylacetyl-CoA + Ferredoxin (reduced form 4:2)  (cytosol)
   Genes: (WP_028895192.1 and WP_028895193.1) or (WP_028894009.1 and WP_028894011.1 and WP_038002311.1 and WP_038002997.1)

17. Indolepyruvate ferredoxin oxidoreductase
   CoA + Indolepyruvate + Ferredoxin (oxidized form 4:2) ⇌ CO2 + H+ + Ferredoxin (reduced form 4:2) + S-2-(indol-3-yl)acetyl-CoA  (cytosol)
   Genes: (WP_028895192.1 and WP_028895193.1) or (WP_028894009.1 and WP_028894011.1 and WP_038002311.1 and WP_038002997.1)

18. Chorismate mutase, EC 5.4.99.5
   Chorismate → Prephenate  (cytosol)
   Genes: WP_028894652.1 or WP_028894653.1 or WP_051409083.1

19. Prephenate dehydrogenase, EC 1.3.1.12
   NAD+ + Prephenate → 3-(4-Hydroxyphenyl)pyruvate + CO2 + NADH  (cytosol)
   Genes: WP_028894653.1

20. Prephenate dehydratase, EC 4.2.1.91
   H+ + Prephenate → CO2 + H2O + Phenylpyruvate  (cytosol)
   Genes: WP_028894652.1

21. Tryptophan synthase (indole), EC 4.2.1.20
   Indole + L-Serine → H2O + L-Tryptophan  (cytosol)
   Genes: WP_028894659.1 or WP_028894661.1

Genes: WP_028894655.1, WP_028894656.1, WP_084219003.1, WP_028894654.1, WP_028894652.1, WP_028894653.1, WP_051409083.1, WP_028894651.1, WP_028894646.1, WP_028894647.1, WP_028894657.1, WP_084219004.1, WP_028895192.1, WP_028895193.1, WP_028894009.1, WP_028894011.1, WP_038002311.1, WP_038002997.1, WP_028894387.1, WP_028894482.1, WP_028894894.1, WP_028895246.1, WP_038002499.1, WP_038003004.1, WP_084219140.1, WP_038002408.1, WP_038002436.1, WP_028894649.1, WP_028894648.1, WP_028894659.1, WP_028894660.1, WP_028894661.1

Subsystem: Tyrosine, Tryptophan, and Phenylalanine Metabolism